Corynebacterium sp. CCUG 27540

Carbohydrate-active enzymes of this genome, by CAZy family (locus or protein name [GenBank protein]).
Taxonomy ID: 2823899
Lineage: cellular organisms; Bacteria; Bacillati; Actinomycetota; Actinomycetes; Mycobacteriales; Corynebacteriaceae; Corynebacterium; unclassified Corynebacterium
Glycoside Hydrolases (GH) in 21 proteins; GlycosylTransferases (GT) in 28 proteins; Carbohydrate Esterases (CE) in 5 proteins; Carbohydrate-Binding Modules (CBM) in 4 proteins

GH3 (1): KBP54_09960 [UUA87057.1]
GH13 (4): KBP54_04995 [UUA88199.1]; KBP54_00420 [UUA87363.1]; KBP54_07275 (TreY) [UUA86567.1]; KBP54_08335 (TreS) [UUA86764.1]
GH25 (2): KBP54_07745 [UUA86656.1]; KBP54_05025 [UUA88205.1]
GH32 (3): KBP54_02005 [UUA87650.1]; KBP54_04530 [UUA88112.1]; KBP54_07975 [UUA86697.1]
GH76 (1): KBP54_09785 [UUA87025.1]
GH77 (1): KBP54_08290 (MalQ) [UUA86755.1]
GH183 (1): KBP54_04335 [UUA88076.1]
GHnc (4): KBP54_03485 [UUA87923.1]; KBP54_08130 [UUA86724.1]; KBP54_03760 [UUA87973.1]; KBP54_03415 [UUA87910.1]
GT2 (7): KBP54_10145 [UUA88426.1]; KBP54_02735 [UUA87791.1]; KBP54_08040 [UUA86708.1]; KBP54_01065 [UUA87475.1]; KBP54_00580 [UUA87394.1]; KBP54_01070 [UUA87476.1]; KBP54_05770 [UUA86295.1]
GT4 (8): KBP54_07540 [UUA86616.1]; KBP54_01655 [UUA87584.1]; KBP54_10050 [UUA87074.1]; KBP54_08025 [UUA86705.1]; KBP54_04535 (GlgA) [UUA88113.1]; KBP54_08050 [UUA86710.1]; KBP54_06420 [UUA86415.1]; KBP54_01185 (MshA) [UUA87496.1]
GT20 (1): KBP54_09240 [UUA86917.1]
GT28 (1): KBP54_07430 (MurG) [UUA86595.1]
GT35 (1): KBP54_07170 [UUA86547.1]
GT39 (1): KBP54_03725 [UUA88360.1]
GT51 (2): KBP54_00870 [UUA88332.1]; KBP54_10475 [UUA87153.1]
GT53 (1): KBP54_00545 [UUA87387.1]
GT81 (1): KBP54_04510 [UUA88108.1]
GT85 (1): KBP54_00550 [UUA87388.1]
GT87 (1): KBP54_09365 [UUA86942.1]
GT89 (1): KBP54_10130 [UUA87089.1]
GT119 (2): KBP54_07435 [UUA86596.1]; KBP54_00280 [UUA87340.1]
CE1 (2): KBP54_10125 [UUA87088.1]; KBP54_10120 [UUA87087.1]
CE4 (1): KBP54_07735 [UUA86654.1]
CE14 (2): KBP54_04020 (McA) [UUA88019.1]; KBP54_04460 (MshB) [UUA88369.1]
CBM48+GH13 (4): KBP54_07300 (TreZ) [UUA86572.1]; KBP54_08955 (PulA) [UUA86873.1]; KBP54_04990 (GlgB) [UUA88198.1]; KBP54_07260 (GlgX) [UUA86564.1]